MapMan bin: RNA processing > RNA surveillance > exosome complex > associated co-factor activities > SUPERKILLER (SKI) regulation complex
Species: Zea mays
Database: MapMan bin assignment (PLAZA 5.0)
Identifier: 16.4.1.2.6
Parent bin: RNA processing > RNA surveillance > exosome complex > associated co-factor activities
Child terms with annotated genes: RNA processing > RNA surveillance > exosome complex > associated co-factor activities > SUPERKILLER (SKI) regulation complex > RNA helicase component SKI2 (1); RNA processing > RNA surveillance > exosome complex > associated co-factor activities > SUPERKILLER (SKI) regulation complex > component SKI3 (1); RNA processing > RNA surveillance > exosome complex > associated co-factor activities > SUPERKILLER (SKI) regulation complex > component SKI8/VIP3 (1); RNA processing > RNA surveillance > exosome complex > associated co-factor activities > SUPERKILLER (SKI) regulation complex > associated EXO9 interaction GTPase (SKI7) (2)

RNA processing > RNA surveillance > exosome complex > associated co-factor activities > SUPERKILLER (SKI) regulation complex > RNA helicase component SKI2 (1):
- LOC100383871 (uncharacterized LOC100383871)

RNA processing > RNA surveillance > exosome complex > associated co-factor activities > SUPERKILLER (SKI) regulation complex > component SKI3 (1):
- LOC103644768 (tetratricopeptide repeat protein SKI3)

RNA processing > RNA surveillance > exosome complex > associated co-factor activities > SUPERKILLER (SKI) regulation complex > component SKI8/VIP3 (1):
LOC100192788

RNA processing > RNA surveillance > exosome complex > associated co-factor activities > SUPERKILLER (SKI) regulation complex > associated EXO9 interaction GTPase (SKI7) (2):
LOC103642014, LOC103645758
